Organism: Ictidomys tridecemlineatus
Source: Rat Genome Database Pathway Ontology annotations
Evidence codes: ISO sequence orthology

Genes annotated directly: ISO from SMPDB (5):
- Elovl4 (ELOVL fatty acid elongase 4)
- Elovl5 (ELOVL fatty acid elongase 5)
- Fads1 (fatty acid desaturase 1)
- Fads2 (fatty acid desaturase 2)
- Pla2g4b (phospholipase A2 group IVB)

Pathway: alpha-linolenic acid metabolic pathway
Those enzymatic reactions involved in the synthesis, utilization or degradation of alpha-linolenic acid - an unsaturated omega-3 fatty acid. Alpha-linolenic acid is an essential fatty acid that humans and other animals cannot synthesize and must obtain from diet.
Identifier: PW:0001158
Parent terms: is a fatty acid metabolic pathway
